Regulon: LOC104815607 targets
Species: Tarenaya hassleriana
Database: PlantRegMap
Product: protein BEARSKIN2
Method: promoter motif matches that lie in conserved elements or pass the FunTFBS conservation filter

Targets with a functional binding site (FunTFBS) (25):
LOC104816801, LOC104801492, LOC104810751, LOC104816589, LOC104827498, LOC104799156, LOC104822868, LOC104824384, LOC104811434, LOC104814298, LOC104801302, LOC104799460, LOC104819590, LOC104816426, LOC104822746, LOC104822744, LOC104811521, LOC104824870, LOC104814297, LOC104817469, LOC104799450, LOC104820197, LOC104820702, LOC104817607, LOC104826993

Targets with a motif in a conserved element (77):
LOC104801985, LOC104803073, LOC104826827, LOC104815920, LOC104816879, LOC104802904, LOC104817906, LOC104798927, LOC104812188, LOC104816262, LOC104805810, LOC104803115, LOC104823291, LOC104802698, LOC104806920, LOC104806256, LOC104813777, LOC104813076, LOC104824044, LOC104819774, TRNAK-CUU, LOC104806350, LOC104816014, LOC104801064, LOC104812819,
LOC104809589, LOC104825480, LOC104807467, LOC104809538, LOC104821180, LOC104805937, LOC104825024, LOC104801987, LOC104822735, LOC104822377, LOC104801384, LOC104802601, LOC104801063, LOC104823835, LOC104810857, LOC104818228, LOC104800043, LOC104822719, LOC104826915, LOC104801861, LOC104814307, LOC104827756, LOC104825091, LOC104826187, LOC104803387,
LOC104802422, LOC104801976, LOC104810544, LOC104806714, LOC104801033, TRNAE-CUC, LOC104806295, LOC104802237, LOC104815607, LOC104812880, LOC104823271, LOC104800326, LOC104825865, LOC104825808, LOC104811044, LOC104821705, LOC104818340, LOC104803909, LOC104804398, LOC104815105, LOC104825089, LOC104807605, LOC104802406, LOC104798640, LOC104821150,
LOC104807991, LOC104827261
